Pathway: Streptomycin biosynthesis - Salipiger abyssi
KEGG pathway paby00521
Organism: Salipiger abyssi (Prokaryotes > Bacteria > Alphaproteobacteria > Salipiger)
Projected from a reference pathway through KEGG orthologs, so not all of it need apply to this organism.
Class: Metabolism > Biosynthesis of other secondary metabolites

Streptomycin is an aminocyclitol-aminoglycoside antibiotic produced by Streptomyces griseus. Streptomycin consists of aminocyclitol (streptidine), 6-deoxyhexose (streptose), and N-methyl-L-glucosamine moieties, which are formed by independent biosynthetic pathways. All of the moieties are derived from D-glucose. The streptidine moiety is synthesized via myo-inositol, which is then oxidized at C-1 and transaminated to give scyllo-inosamine. After phosphorylation, the compound is transamidinated by arginine. The same procedure is repeated at the C-3 position. The streptose moiety is made from D-glucose via a dTDP-glucose pathway. The exact biosynthetic route for the N-methyl-L-glucosamine moiety is unknown, though the biosynthetic gene cluster have been proposed.

dTDP-L-Rha biosynthesis, Glc-1P => dTDP-L-Rha (module M00793, complete in this genome)
Step 1: D-Glucose 1-phosphate => dTDP-glucose. dTTP + D-Glucose 1-phosphate <=> Diphosphate + dTDP-glucose (R02328, EC 2.7.7.24). Catalysed by glucose-1-phosphate thymidylyltransferase: Ga0080574_TMP4899.
Step 2: dTDP-glucose => dTDP-4-oxo-6-deoxy-D-glucose. dTDP-glucose <=> dTDP-4-oxo-6-deoxy-D-glucose + H2O (R06513, EC 4.2.1.46). Catalysed by dTDP-glucose 4,6-dehydratase: Ga0080574_TMP4897.
Step 3: dTDP-4-oxo-6-deoxy-D-glucose <=> dTDP-4-dehydro-beta-L-rhamnose (R06514, EC 5.1.3.13). Catalysed by dTDP-4-dehydrorhamnose 3,5-epimerase: Ga0080574_TMP4896.
Step 4: dTDP-4-dehydro-beta-L-rhamnose => dTDP-L-rhamnose. dTDP-L-rhamnose + NADP+ <=> dTDP-4-dehydro-beta-L-rhamnose + NADPH + H+ (R02777, EC 1.1.1.133). Catalysed by dTDP-4-dehydrorhamnose reductase: Ga0080574_TMP4898.

Further reactions
- D-Glucose 1-phosphate <=> D-Glucose 6-phosphate (R08639, EC 5.4.2.2). Catalysed by phosphoglucomutase: Ga0080574_TMP4457.
- 1D-myo-Inositol 3-phosphate => myo-Inositol. 1D-myo-Inositol 3-phosphate + H2O <=> myo-Inositol + Orthophosphate (R01187, EC 3.1.3.25). Catalysed by myo-inositol-1(or 4)-monophosphatase: Ga0080574_TMP3367, Ga0080574_TMP4767.
- D-Glucose => D-Glucose 6-phosphate. ATP + D-Glucose <=> ADP + D-Glucose 6-phosphate (R00299, EC 2.7.1.2). Catalysed by glucokinase: Ga0080574_TMP4450.

Compounds on the reference map, across all species
D-Glucose; D-Glucose 6-phosphate; D-Glucose 1-phosphate; myo-Inositol; Streptomycin; dTDP-4-dehydro-beta-L-rhamnose; 2,4,6/3,5-Pentahydroxycyclohexanone; dTDP-glucose; Streptidine 6-phosphate; Streptomycin 6-phosphate; 1-Amino-1-deoxy-scyllo-inositol; Dihydrostreptomycin 6-phosphate; 1-Amino-1-deoxy-scyllo-inositol 4-phosphate; 1-Guanidino-1-deoxy-scyllo-inositol 4-phosphate; 1D-1-Guanidino-3-amino-1,3-dideoxy-scyllo-inositol; dTDP-L-rhamnose; dTDP-L-dihydrostreptose; 1D-myo-Inositol 3-phosphate; 1-Guanidino-1-deoxy-scyllo-inositol; 1D-1-Guanidino-1-deoxy-3-dehydro-scyllo-inositol; O-(1->4)-alpha-L-Dihydrostreptosyl-streptidine 6-phosphate; NDP-N-methyl-L-glucosamine; N1-Amidinostreptamine 6-phosphate; dTDP-4-oxo-6-deoxy-D-glucose

Modules complete in this genome
- dTDP-L-Rha biosynthesis, Glc-1P => dTDP-L-Rha (M00793)

Related pathways
- Polyketide sugar unit biosynthesis
